Organism: Vibrio marinisediminis. Proteins placed by automatic annotation (unreviewed entries).

Sub-pathway: 1-deoxy-D-xylulose 5-phosphate from D-glyceraldehyde 3-phosphate and pyruvate
Step 1 of 1: 1-deoxy-D-xylulose-5-phosphate synthase (EC 2.2.1.7). Genes: dxs (H2O73_14970, A0A7W2FSX9)
  D-glyceraldehyde 3-phosphate + pyruvate + H(+) = 1-deoxy-D-xylulose 5-phosphate + CO2 [RHEA:12605]

Pathway: 1-deoxy-D-xylulose 5-phosphate biosynthesis (metabolic intermediate biosynthesis) in Vibrio marinisediminis.
